3-hydroxypropanoate cycle in Chlorella ohadii
Subsystem of Chlorella Ohadii GEM (fayazsoleymani/c_ohadii_GEM), a genome-scale metabolic model of Chlorella ohadii. It holds 7 reactions and 17 genes.

reaction | equation | compartment | EC | gene rule | PMID
METHYLMALONYL-COA-EPIM-RXN: methylmalonyl-CoA epimerase;DL-methylmalonyl-CoA racemase;methylmalonyl CoA epimerase | (R)-methylmalonyl-CoA → (S)-methylmalonyl-CoA | mitochondrion | 5.1.99.1 | KAI7838542.1 | -
2.1.1.135-RXN: methionine synthase reductase | 2 Methionine-synthase-cob-II-alamins + NADPH + 2 S-adenosyl-L-methionine → 2 S-adenosyl-L-homocysteine + 2 METHIONINE-SYNTHASE-METHYLCOBALAMIN + NADP+ + H+ | cytoplasm | 1.16.1.8 | KAI7836192.1 | -
3.1.1.47-RXN: platelet-activating factor acetylhydrolase | H2O + Alkyl-acetyl-glycero-phosphocholines → acetate + H+ + 1-Alkyl-sn-glycero-3-phosphocholines | cytoplasm | 3.1.1.47 | (KAI7838749.1 and KAI7840084.1) or KAI7838029.1 or KAI7841895.1 or KAI7836449.1 or KAI7843182.1 or KAI7839129.1 or KAI7846075.1 or KAI7845651.1 or KAI7845514.1 or KAI7844352.1 or KAI7845569.1 or KAI7837291.1 | -
RXN-10107: 3-chloro-2-methyl-dienelactone hydrolase | 3-chloro-2-methyl-dienelactone + H2O → 3-chloro-2-methyl-maleylacetate + H+ | mitochondrion | - | KAI7843793.1 | -
tRXN_2-OXOBUTANOATE_mi_ch | 2-oxobutanoate [mitochondrion] → 2-oxobutanoate [chloroplast] | several | - | - | -
tRXN_CHLOROACETALDEHYDE_en_cy | chloroacetaldehyde [endoplasmicReticulum] → chloroacetaldehyde [cytoplasm] | several | - | - | -
PYRUVFORMLY-RXN: pyruvate formate lyase;pyruvate formate-lyase | coenzyme A + pyruvate → acetyl-CoA + formate | cytoplasm | 2.3.1.54 | KAI7843502.1 | -